UDP-β-L-arabinose biosynthesis I (from UDP-α-D-xylose)

Organism: Marchantia polymorpha
Source: MpolymorphaCyc enzyme list, placed on PMN pathways by enzyme name (computationally predicted pathway/genome database)

Reactions in order:
1. UDP-α-D-xylose <=> UDP-β-L-arabinopyranose (EC 5.1.3.5; UDP-ARABINOSE-4-EPIMERASE-RXN)
   enzyme: UDP-xylose 4-epimerase, encoded by Mapoly0033s0059, Mapoly0067s0060, Mapoly0012s0160, Mapoly0068s0034, Mapoly0016s0172

Genes (5): Mapoly0033s0059, Mapoly0067s0060, Mapoly0012s0160, Mapoly0068s0034, Mapoly0016s0172

Identifier: PWY-63
Synonyms: UDP-L-arabinose biosynthesis (de novo synthesis); UDP-L-arabinose biosynthesis I (from UDP-xylose)
Pathway class: UDP-sugar Biosynthesis
Part of: UDP-sugars interconversion
Linked pathways: UDP-α-D-xylose -> UDP-α-D-xylose biosynthesis
Evidence in the reference record: computational

Summary (from the reference record of this pathway):
General Information: L-Arabinose, the 4-epimer of D-xylose, is a monosaccharide found primarily in plants. It is mainly present in cell wall polymers such as pectic (rhamnogalacturonan I, rhamnogalacturonan II) and hemicellulosic (xylan, xyloglucan) components, as well as in the glycosyl-moieties of proteins such as arabinogalactan proteins and extensions [PMID 10517829, 10640355]. Although little is known of the incorporation of arabinose into these polymers or the contribution of the arabinosyl-substituents to the functions of the wall polymers, it has been demonstrated that arabinose-containing polymers are derived from UDP-L-arabinose, the activated sugar used by arabinosyltransferases. The formation of UDP-L-arabinose occurs via two routes: a) the de novo synthesis route (this pathway) involves the epimerisation of UDP-D-xylose by a UDP-D-xylose 4-epimerase, and b) a salvage pathway leading to the formation of UDP-L-arabinose from free arabinose (UDP-β-L-arabinose biosynthesis II (from β-L-arabinose)). Key Notes on the Enzymes: Few UDP-D-xylose 4-epimerases have been described in the literature although this enzymatic activity has been described for several plants [PMID 192218, 192219, 13821949, 5483919]. One has been purified from wheat germ extract. When the enzymatic activity of this enzyme was tested, the reversible conversion of UDP-L-arabinose (UDP-L-Ara) to UDP-D-xylose (UDP-D-Xyl) was achieved with an equilibrium constant of 1.25 [PMID 5483919]. More recently, the Arabidopsis thaliana MUR4 mutant was described which was shown to be affected in its ability to epimerize UDP-D-Xyl to UDP-L-Ara [PMID 10517829, 12566589]. Although the MUR4 protein was expressed in transgenic yeast cells and shown to possess UDP-D-xylose 4-epimerase activity, the corresponding enzyme has not yet been fully purified. Important Note: In cell wall the majority of arabinose is in a furanose, not pyranose, configuration.
